N(7)-methylguanine-tRNA biosynthesis in Caenispirillum bisanense

Class: tRNA modification. Proteins placed by automatic annotation (unreviewed entries).

Member: tRNA (guanine(46)-N(7))-methyltransferase (EC 2.1.1.33). Genes: trmB (SAMN05421508_108258, A0A286GW03)
  guanosine(46) in tRNA + S-adenosyl-L-methionine = N(7)-methylguanosine(46) in tRNA + S-adenosyl-L-homocysteine [RHEA:42708]
